# Nanog
Organism: Mus musculus (translated from human by orthology)
Identifier: Q80Z64
Protein name: Homeobox protein NANOG

Regulation collected from pathway and interaction resources:
Prkce (Protein kinase C epsilon type) activates Nanog [PhosphoSite, REACH, SIGNOR, Sparser, iPTMnet; PMID 23708658, 24678451, 30728896, 24727247]
Ptk2 (Focal adhesion kinase 1) activates Nanog [PhosphoSite, REACH, SIGNOR, iPTMnet; PMID 22493428, 23708658, 26013997]
Mapk1 (Mitogen-activated protein kinase 1) acts on Nanog [PhosphoSite, REACH, RLIMS-P, Sparser, iPTMnet; PMID 24678451, 26013997]
Mapk3 (Mitogen-activated protein kinase 3) inhibits Nanog [REACH, SIGNOR; PMID 24793005, 32140262]
Pin1 (Peptidyl-prolyl cis-trans isomerase NIMA-interacting 1) activates Nanog [SPIKE, Sparser; PMID 32140262, 20622153]
Pin1rt1 activates Nanog [SPIKE, Sparser; PMID 32140262, 20622153]
Foxd3 activates Nanog [SPIKE; PMID 17211451]
Gli1 (Transcription activator GLI1) activates Nanog [SPIKE; PMID 20581804]
Gli2 (Transcription activator GLI2) activates Nanog [SPIKE; PMID 20581804]
Klf4 (Krueppel-like factor 4) activates Nanog [SPIKE; PMID 19522013]
Pbx1 (Pre-B-cell leukemia transcription factor 1) activates Nanog [SPIKE, Wang; PMID 19522013]
Pou5f1 (POU domain, class 5, transcription factor 1) activates Nanog [SPIKE; PMID 17211451]
Smad2 (SMAD family member 2) activates Nanog [SPIKE; PMID 21402155]
Smad3 (SMAD family member 3) activates Nanog [SPIKE; PMID 21402155]
Sox2 activates Nanog [SPIKE; PMID 17211451]
Zmym2 (Zinc finger MYM-type protein 2) inhibits Nanog [SIGNOR; PMID 31363497]
Signalling regulators without a cited paper, each activates Nanog: Cd44 [Wang]
Signalling regulators without a cited paper, each acts on Nanog: Cdk1 [PhosphoSite, iPTMnet]
Pou5f1 (POU domain, class 5, transcription factor 1) induces transcription of Nanog [ExTRI, HOCOMOCO, KEGG, NTNU.Curated, Pavlidis2021, SIGNOR, TFactS, TRRUST, DoRothEA confidence A; PMID 15860457, 17068183, 17272500, 18338330, 18537119, 18662995, 18687992, 19522013, 20505756, 22745796]
Sox2 induces transcription of Nanog [ExTRI, KEGG, NTNU.Curated, Pavlidis2021, TFactS, DoRothEA confidence A; PMID 15860457, 17324942, 18537119, 19522013, 22745796, 23939864]
Nanog (Homeobox protein NANOG) induces transcription of Nanog [ExTRI, NTNU.Curated, SIGNOR; PMID 16840789, 21915945]
Satb2 (DNA-binding protein SATB2) induces transcription of Nanog [GEREDB, Pavlidis2021; PMID 19933152, 28167342]
Tcf7l1 represses transcription of Nanog [GEREDB, SIGNOR; PMID 16894029, 18591252]
Znf281 (Zinc finger protein 281) induces transcription of Nanog [ExTRI, GEREDB, NTNU.Curated; PMID 18757296, 21915945]
Ctcf (Transcriptional repressor CTCF) induces transcription of Nanog [PAZAR, TRRUST, DoRothEA confidence D; PMID 22879976]
Ctnnb1 (Catenin beta-1) induces transcription of Nanog [NTNU.Curated; PMID 20734354]
Dach1 (Dachshund homolog 1) represses transcription of Nanog [NTNU.Curated; PMID 20937839]
Fezf1 (Fez family zinc finger protein 1) represses transcription of Nanog [Pavlidis2021; PMID 29318501]
Foxp3 (Forkhead box protein P3) regulates transcription of Nanog [HTRIdb; PMID 20554955]
Jun (Transcription factor Jun) induces transcription of Nanog [ExTRI, NTNU.Curated; PMID 23661244]
Kdm2a induces transcription of Nanog [TRRUST, DoRothEA confidence D; PMID 23872478]
Kdm5b (Lysine-specific demethylase 5B) represses transcription of Nanog [SIGNOR; PMID 31776402]
Klf4 (Krueppel-like factor 4) induces transcription of Nanog [ExTRI, NTNU.Curated, Pavlidis2021, TFactS, TRRUST, DoRothEA confidence A; PMID 19522013]
Lef1 (Lymphoid enhancer-binding factor 1) induces transcription of Nanog [ExTRI, HTRI, HTRIdb, NTNU.Curated, DoRothEA confidence D; PMID 21689639]
Mbd2 (Methyl-CpG-binding domain protein 2) represses transcription of Nanog [TRRUST, DoRothEA confidence D; PMID 23255147]
Nr2c1 (Nuclear receptor subfamily 2 group C member 1) induces transcription of Nanog [GEREDB, NTNU.Curated; PMID 19131575]
Nr2c2 (Nuclear receptor subfamily 2 group C member 2) induces transcription of Nanog [NTNU.Curated; PMID 19131575]
Pbx1 (Pre-B-cell leukemia transcription factor 1) induces transcription of Nanog [ExTRI, GEREDB, NTNU.Curated, Pavlidis2021, TFactS, TFe, TRRUST, DoRothEA confidence A; PMID 19522013]
Sall4 (Sal-like protein 4) induces transcription of Nanog [SIGNOR; PMID 16840789]
Tcf3 represses transcription of Nanog [ExTRI, NTNU.Curated; PMID 16894029]
Zic3 (Zinc finger protein ZIC 3) induces transcription of Nanog [ExTRI, NTNU.Curated; PMID 20872845]
Znf143 (Zinc finger protein 143) induces transcription of Nanog [ExTRI, NTNU.Curated; PMID 18687992]
Znf322 (Zinc finger protein 322) induces transcription of Nanog [SIGNOR; PMID 24550733]
Transcription factors without a cited paper, each regulates transcription of Nanog: Pax6 [TFe, DoRothEA confidence A]
Phosphorylation at Tyr35 by Ptk2 [PhosphoSite, REACH, SIGNOR; PMID 23708658, 26013997, 22493428]
Phosphorylation at Ser52 by Mapk3 [REACH, SIGNOR; PMID 24793005, 32140262]; Mapk1 [PhosphoSite, REACH, RLIMS-P, Sparser; PMID 24678451, 26013997]
Phosphorylation at Ser65 by Cdk1 [PhosphoSite]; Mapk1 [PhosphoSite]
Phosphorylation at Ser71 by Cdk1 [PhosphoSite]
Phosphorylation at Ser78 by Prkce [PhosphoSite, REACH; PMID 23708658]
Phosphorylation at Ser79 by Prkce [PhosphoSite, REACH; PMID 23708658]
Phosphorylation at Ser130 by Csnk1a1 [PhosphoSite]
Phosphorylation at Ser131 by Csnk1a1 [PhosphoSite]
Phosphorylation at Ser136 by Prkce [PhosphoSite, REACH; PMID 23708658]
Phosphorylation at Tyr176 by Ptk2 [PhosphoSite, REACH, SIGNOR; PMID 23708658, 26013997, 22493428]
Phosphorylation at Thr202 by Prkce [PhosphoSite, REACH, SIGNOR, Sparser; PMID 23708658, 24727247]
Binding partners, no direction known: Slc22a3 [KEGG]; Usp21 [HINT, Lit-BM-17; PMID 27886188, 27956178, 29263902]